L-methionine biosynthesis via de novo pathway in Opisthocomus hoazin

Class: Amino-acid biosynthesis. Proteins placed by automatic annotation (unreviewed entries).

Sub-pathway: L-methionine from L-homocysteine (MetH route)
Step 1 of 1: methionine synthase (EC 2.1.1.13). Genes: N306_02739 (A0A091W3L6)
  (6S)-5-methyl-5,6,7,8-tetrahydrofolate + L-homocysteine = (6S)-5,6,7,8-tetrahydrofolate + L-methionine [RHEA:11172]

Not placed at a step:
Other members. Genes: N306_11189 (A0A091VAY3)
